Organism: Stachybotrys chlorohalonatus IBT 40285. Proteins placed by automatic annotation (unreviewed entries).

Sub-pathway: L-cysteine from L-homocysteine and L-serine
Step 1 of 2: cystathionine beta-synthase (EC 4.2.1.22). Genes: S40285_08051 (A0A084QEU7)
  L-homocysteine + L-serine = L,L-cystathionine + H2O [RHEA:10112]

Pathway: L-cysteine biosynthesis (amino-acid biosynthesis) in Stachybotrys chlorohalonatus IBT 40285.
